Organism: Magnetospirillum fulvum. Proteins placed by automatic annotation (unreviewed entries).

Sub-pathway: iminoaspartate from L-aspartate (oxidase route)
Step 1 of 1: L-aspartate oxidase (EC 1.4.3.16). Genes: SAMN04244559_00585 (A0A1H6GW99)
  L-aspartate + O2 = iminosuccinate + H2O2 [RHEA:25876]

Sub-pathway: quinolinate from iminoaspartate
Step 1 of 1: quinolinate synthase (EC 2.5.1.72). Genes: nadA (SAMN04244559_00587, A0A1H6H0P9)
  iminosuccinate + dihydroxyacetone phosphate = quinolinate + phosphate + 2 H2O + H(+) [RHEA:25888]

Sub-pathway: nicotinate D-ribonucleotide from quinolinate
Step 1 of 1: nicotinate-nucleotide diphosphorylase (carboxylating) (EC 2.4.2.19). Genes: SAMN04244559_00586 (A0A1H6GY02)
  nicotinate beta-D-ribonucleotide + CO2 + diphosphate = quinolinate + 5-phospho-alpha-D-ribose 1-diphosphate + 2 H(+) [RHEA:12733]

Sub-pathway: deamido-NAD(+) from nicotinate D-ribonucleotide
Step 1 of 1: nicotinate-nucleotide adenylyltransferase (EC 2.7.7.18). Genes: nadD (SAMN04244559_00659, A0A1H6GY85)
  nicotinate beta-D-ribonucleotide + ATP + H(+) = deamido-NAD(+) + diphosphate [RHEA:22860]

Sub-pathway: NAD(+) from deamido-NAD(+) (L-Gln route)
Step 1 of 1: NAD(+) synthase (glutamine-hydrolyzing) (EC 6.3.5.1). Genes: nadE (SAMN04244559_02543, A0A1H6IHF2)
  deamido-NAD(+) + L-glutamine + ATP + H2O = L-glutamate + AMP + diphosphate + NAD(+) + H(+) [RHEA:24384]

Pathway: NAD(+) biosynthesis (cofactor biosynthesis) in Magnetospirillum fulvum.
